Threonine biosynthesis in Miltoncostaea marina SCSIO 60955

Genome GCF_018141525.1 (Actinomycetota); 2 of 3 orthologous groups present.

- ThrB, Homoserine kinase (COG0083; EC 2.7.1.39): ITJ85_RS10835 (WP_217913120.1, 312 aa)
  L-homoserine + ATP = O-phospho-L-homoserine + ADP + H(+)
- ThrC, Threonine synthase (COG0498; EC 4.2.3.1): ITJ85_RS07460 (WP_217915728.1, 416 aa), ITJ85_RS10840 (WP_217913121.1, 347 aa)
  O-phospho-L-homoserine + H2O = L-threonine + phosphate
Not found in this genome: SrkA (COG2334)
